Organism: Rhizoclosmatium globosum. Proteins placed by automatic annotation (unreviewed entries).

Sub-pathway: prephenate from chorismate
Step 1 of 1: chorismate mutase (EC 5.4.99.5). Genes: BCR33DRAFT_724726 (A0A1Y2B5V5)
  chorismate = prephenate [RHEA:13897]

Pathway: prephenate biosynthesis (metabolic intermediate biosynthesis) in Rhizoclosmatium globosum.
